Riboflavin/FAD biosynthesis in Desulforamulus ruminis DSM 2154

Genome GCF_000215085.1 (Clostridia); 7 of 12 orthologous groups present.

- ribA, GTP cyclohydrolase II (COG0807; EC 3.5.4.25): DESRU_RS08700 (WP_013841736.1, 408 aa)
  GTP + 4 H2O = 2,5-diamino-6-hydroxy-4-(5-phosphoribosylamino)-pyrimidine + formate + 2 phosphate + 3 H(+)
- RibD1, Diaminohydroxyphosphoribosylaminopyrimidine deaminase (COG0117; EC 3.5.4.26): DESRU_RS08690 (WP_238446429.1, 368 aa)
  2,5-diamino-6-hydroxy-4-(5-phosphoribosylamino)-pyrimidine + H2O + H(+) = 5-amino-6-(5-phospho-D-ribosylamino)uracil + NH4(+)
- RibD2, 5-amino-6-(5-phosphoribosylamino)uracil reductase (COG1985; EC 1.1.1.193): DESRU_RS08690 (WP_238446429.1, 368 aa)
  5-amino-6-(5-phospho-D-ribitylamino)uracil + NADP(+) = 5-amino-6-(5-phospho-D-ribosylamino)uracil + NADPH + H(+)
- RibB, 3,4-dihydroxy-2-butanone 4-phosphate synthase (COG0108; EC 4.1.99.12): DESRU_RS08700 (WP_013841736.1, 408 aa), DESRU_RS13830 (WP_013842712.1, 213 aa)
  D-ribulose 5-phosphate = (2S)-2-hydroxy-3-oxobutyl phosphate + formate + H(+)
- RibE, 6,7-dimethyl-8-ribityllumazine synthase (COG0054; EC 2.5.1.78): DESRU_RS08705 (WP_013841737.1, 155 aa)
  (2S)-2-hydroxy-3-oxobutyl phosphate + 5-amino-6-(D-ribitylamino)uracil = 6,7-dimethyl-8-(1-D-ribityl)lumazine + phosphate + 2 H2O + H(+)
- RibC, Riboflavin synthase (COG0307; EC 2.5.1.9): DESRU_RS08695 (WP_081461995.1, 216 aa)
  2 6,7-dimethyl-8-(1-D-ribityl)lumazine + H(+) = 5-amino-6-(D-ribitylamino)uracil + riboflavin
- RibF1, FAD synthase (COG0196; EC 2.7.7.2): DESRU_RS09675 (WP_013841925.1, 307 aa)
  FMN + ATP + H(+) = FAD + diphosphate
Not found in this genome: gch3 (COG2429), ArfB (COG1402), RibCA (COG1731), RifK (COG1339), RibL (COG0615)
